Organism: Helianthus annuus
Source: MapMan bin assignment (PLAZA 5.0)

Genes assigned to this bin (3):
- HanXRQChr07g0187801
- HanXRQChr08g0230321
- HanXRQChr06g0182671

MapMan bin: Secondary metabolism > phenolics > p-coumaroyl-CoA biosynthesis > cinnamate 4-hydroxylase (C4H)
Identifier: 9.2.1.2
Parent bin: Secondary metabolism > phenolics > p-coumaroyl-CoA biosynthesis
